Organism: Lupinus albus
Source: MapMan bin assignment (PLAZA 5.0)

Genes assigned to this bin (24):
Lalb_Chr01g0013481 Lalb_Chr01g0023821 Lalb_Chr03g0032331 Lalb_Chr05g0230131 Lalb_Chr06g0175991 Lalb_Chr07g0195721 Lalb_Chr08g0235461 Lalb_Chr09g0326651 Lalb_Chr10g0099581 Lalb_Chr12g0197511 Lalb_Chr13g0302511 Lalb_Chr14g0367081 Lalb_Chr14g0372691 Lalb_Chr14g0372701 Lalb_Chr15g0079341 Lalb_Chr17g0341791 Lalb_Chr18g0048231 Lalb_Chr18g0048251 Lalb_Chr19g0132501 Lalb_Chr19g0132511 Lalb_Chr22g0351911 Lalb_Chr24g0396501 Lalb_Chr24g0399971 Lalb_Chr25g0281021

MapMan bin: Solute transport > primary active transport > P-type ATPase superfamily > P4 family > phospholipid flippase complex > P4-type ATPase component ALA
Identifier: 24.1.2.4.1.1
Parent bin: Solute transport > primary active transport > P-type ATPase superfamily > P4 family > phospholipid flippase complex
